# Polr2a
Organism: Mus musculus (translated from human by orthology)
Evidence: text mining, prediction, high-throughput screens or automatic expansion of pathway diagrams; not curated as such by hand
Identifier: P08775
Protein name: DNA-directed RNA polymerase II subunit RPB1

Text-mined or predicted regulation:
1. Phosphorylation at Ser1616 by Mapk3 [PhosphoNetworks]; Mapk1 [PhosphoNetworks]
2. Phosphorylation at Ser1815 by Mapk3 [PhosphoNetworks]; Mapk1 [PhosphoNetworks]; Cdk9 [PhosphoNetworks]
3. Phosphorylation at Ser1843 by Mapk3 [PhosphoNetworks]; Mapk1 [PhosphoNetworks]; Cdk9 [PhosphoNetworks]
4. Phosphorylation at Ser1847 by Mapk3 [PhosphoNetworks]; Mapk1 [PhosphoNetworks]; Cdk9 [PhosphoNetworks]
5. Phosphorylation at Ser1850 by Mapk3 [PhosphoNetworks]; Mapk1 [PhosphoNetworks]; Cdk9 [PhosphoNetworks]
6. Phosphorylation at Thr1854 by Mapk3 [PhosphoNetworks]; Mapk1 [PhosphoNetworks]; Cdk9 [PhosphoNetworks]
7. Phosphorylation at Ser1857 by Mapk3 [PhosphoNetworks]; Mapk1 [PhosphoNetworks]; Cdk9 [PhosphoNetworks]
8. Phosphorylation at Ser1864 by Cdk9 [PhosphoNetworks]
9. Phosphorylation at Ser1868 by Mapk3 [PhosphoNetworks]; Mapk1 [PhosphoNetworks]
10. Phosphorylation at Ser1875 by Mapk3 [PhosphoNetworks]; Mapk1 [PhosphoNetworks]
11. Phosphorylation at Ser1878 by Mapk3 [PhosphoNetworks]; Mapk1 [PhosphoNetworks]
12. Phosphorylation at Thr1885 by Cdk9 [PhosphoNetworks]
13. Phosphorylation at Ser1889 by Mapk3 [PhosphoNetworks]; Mapk1 [PhosphoNetworks]
14. Phosphorylation at Ser1892 by Cdk9 [PhosphoNetworks]
15. Phosphorylation at Ser1896 by Cdk1 [KEA; PMID 17570479]; Gsk3b [KEA; PMID 17570479]; Mapk14 [KEA; PMID 17570479]; Mapk3 [PhosphoNetworks]; Mapk1 [PhosphoNetworks]
16. Phosphorylation at Ser1899 by Cdk9 [PhosphoNetworks]
17. Phosphorylation at Thr1903 by Mapk3 [PhosphoNetworks]; Mapk1 [PhosphoNetworks]; Cdk9 [PhosphoNetworks]
18. Phosphorylation at Ser1906 by Mapk3 [PhosphoNetworks]; Mapk1 [PhosphoNetworks]; Cdk9 [PhosphoNetworks]
19. Phosphorylation at Ser1913 by Cdk9 [PhosphoNetworks]
20. Phosphorylation at Ser1917 by Mapk3 [PhosphoNetworks]; Mapk1 [PhosphoNetworks]
21. Phosphorylation at Ser1920 by Cdk9 [PhosphoNetworks]
22. Phosphorylation at Ser1931 by Mapk3 [PhosphoNetworks]; Mapk1 [PhosphoNetworks]
23. Phosphorylation at Ser1934 by Cdk2 [KEA; PMID 17570479]; Gsk3b [KEA; PMID 17570479]; Mapk14 [KEA; PMID 17570479]; Cdk9 [PhosphoNetworks]